Coenzyme F0 biosynthesis in Streptomyces silvensis

Class: Cofactor biosynthesis. Proteins placed by automatic annotation (unreviewed entries).

Member: 5-amino-6-(D-ribitylamino)uracil--L-tyrosine 4-hydroxyphenyl transferase (EC 2.5.1.147); 7,8-didemethyl-8-hydroxy-5-deazariboflavin synthase (EC 4.3.1.32). Genes: fbiC (AT728_04650, A0A0W7XBI9)
  5-amino-6-(D-ribitylamino)uracil + L-tyrosine + S-adenosyl-L-methionine = 5-amino-5-(4-hydroxybenzyl)-6-(D-ribitylimino)-5,6-dihydrouracil + 2-iminoacetate + 5'-deoxyadenosine + L-methionine + H(+) [RHEA:55200]
  5-amino-5-(4-hydroxybenzyl)-6-(D-ribitylimino)-5,6-dihydrouracil + S-adenosyl-L-methionine = 7,8-didemethyl-8-hydroxy-5-deazariboflavin + 5'-deoxyadenosine + L-methionine + NH4(+) + H(+) [RHEA:55204]
